# Cell division > cell cycle organisation > cell cycle control > CYCLIN regulatory protein activities > regulatory protein (CYCB)

Organism: Physcomitrium patens
Source: MapMan bin assignment (MapMan store resource 542)

Genes assigned to this bin (2):
- pp3c9_18910v3.1
- pp3c15_21520v3.1

Identifier: 13.2.1.1.2
Parent bin: Cell division > cell cycle organisation > cell cycle control > CYCLIN regulatory protein activities
